Glycerolipid metabolism - Planktothrix pseudagardhii
KEGG pathway ppsu00561
Organism: Planktothrix pseudagardhii (Prokaryotes > Bacteria > Cyanobacteriota > Planktothrix)
Projected from a reference pathway through KEGG orthologs, so not all of it need apply to this organism.
Class: Metabolism > Lipid metabolism

Sulfoquinovosyldiacylglycerol (SQDG) biosynthesis, glucose-1P => SQDG (module M01048, complete in this genome):
Step 1: D-Glucose 1-phosphate => UDP-glucose. UTP + D-Glucose 1-phosphate <=> Diphosphate + UDP-glucose (R00289, EC 2.7.7.9). Catalysed by UTP---glucose-1-phosphate uridylyltransferase: cugP (NO713_04095).
Step 2: UDP-glucose => UDP-6-sulfoquinovose. UDP-glucose + Sulfite <=> UDP-6-sulfoquinovose + H2O (R05775, EC 3.13.1.1). Catalysed by UDP-sulfoquinovose synthase: SQD1 (NO713_02880).
Step 3: UDP-6-sulfoquinovose + 1,2-Diacyl-sn-glycerol => Sulfoquinovosyldiacylglycerol. UDP-6-sulfoquinovose + 1,2-Diacyl-sn-glycerol <=> Sulfoquinovosyldiacylglycerol + UDP (R06867). Catalysed by sulfoquinovosyltransferase: SQD2 (NO713_01886).

Acylglycerol degradation (module M00098, partly present):
Step 1: Triacylglycerol => 1,2-Diacyl-sn-glycerol. Triacylglycerol + H2O <=> 1,2-Diacyl-sn-glycerol + Fatty acid (R02250, EC 3.1.1.3). Catalysed by triacylglycerol lipase: estB (NO713_03595).
Step 2: 1,2-Diacyl-sn-glycerol => 1-Acylglycerol. 1,2-Diacyl-sn-glycerol + H2O <=> 1-Acylglycerol + Fatty acid (R02687, EC 3.1.1.3). Catalysed by triacylglycerol lipase: estB.
Step 3: 1-Acylglycerol => Glycerol. Reaction R01351. No gene is listed for this step.

Triacylglycerol biosynthesis (module M00089, partly present):
Step 1: sn-Glycerol 3-phosphate => 1-Acyl-sn-glycerol 3-phosphate. Reaction R00851. No gene is listed for this step.
Step 2: 1-Acyl-sn-glycerol 3-phosphate => Phosphatidate. Phosphatidate + CoA <=> 1-Acyl-sn-glycerol 3-phosphate + Acyl-CoA (R02241, EC 2.3.1.51). Catalysed by 1-acyl-sn-glycerol-3-phosphate acyltransferase: plsC (NO713_02438).
Step 3: Phosphatidate => 1,2-Diacyl-sn-glycerol. Reaction R02239. No gene is listed for this step.
Step 4: 1,2-Diacyl-sn-glycerol => Triacylglycerol. Triacylglycerol + CoA <=> 1,2-Diacyl-sn-glycerol + Acyl-CoA (R02251, EC 2.3.1.20). Catalysed by diacylglycerol/phytol O-acyltransferase: NO713_03198.

Further reactions:
Acyl phosphate + sn-Glycerol 3-phosphate => 1-Acyl-sn-glycerol 3-phosphate. Acyl phosphate + sn-Glycerol 3-phosphate <=> 1-Acyl-sn-glycerol 3-phosphate + Orthophosphate (R12241, EC 2.3.1.275). Catalysed by acyl phosphate:glycerol-3-phosphate acyltransferase: plsY (NO713_03509).
1,2-Diacyl-sn-glycerol => Phosphatidate. ATP + 1,2-Diacyl-sn-glycerol <=> ADP + Phosphatidate (R02240, EC 2.7.1.107). Catalysed by diacylglycerol kinase (ATP): dgkA (NO713_00776).
1,2-Diacyl-sn-glycerol => 3-D-Glucosyl-1,2-diacylglycerol. UDP-glucose + 1,2-Diacyl-sn-glycerol <=> UDP + 3-D-Glucosyl-1,2-diacylglycerol (R02689, EC 2.4.1.315, 2.4.1.336). Catalysed by processive 1,2-diacylglycerol beta-glucosyltransferase: ugtP (NO713_05269); 1,2-diacylglycerol 3-beta-glucosyltransferase: NO713_03466.
3-D-Glucosyl-1,2-diacylglycerol => Diglucosyldiacylglycerol. 3-D-Glucosyl-1,2-diacylglycerol + UDP-glucose <=> Diglucosyldiacylglycerol + UDP (R04377, EC 2.4.1.315). Catalysed by processive 1,2-diacylglycerol beta-glucosyltransferase: ugtP.
3-D-Glucosyl-1,2-diacylglycerol <=> 1,2-Diacyl-3-beta-D-galactosyl-sn-glycerol (R11080, EC 5.1.3.34). Catalysed by monoglucosyldiacylglycerol epimerase: MgdE (NO713_02482).
Glycerol <=> Glycerone. Glycerol + NAD+ <=> Glycerone + NADH + H+ (R01034, EC 1.1.1.6). Catalysed by glycerol dehydrogenase: gldA (NO713_02248).
D-Glyceraldehyde <=> D-Glycerate. D-Glyceraldehyde + NAD+ + H2O <=> D-Glycerate + NADH + H+ (R01752, EC 1.2.1.3). Catalysed by aldehyde dehydrogenase (NAD+): Aldh2 (NO713_00426), ywdH (NO713_03558).
D-Glycerate => 3-Phospho-D-glycerate. ATP + D-Glycerate <=> ADP + 3-Phospho-D-glycerate (R01514, EC 2.7.1.31). Catalysed by D-glycerate 3-kinase: mug58 (NO713_00373).
Acyl-[acyl-carrier protein] => Acyl phosphate. Acyl-[acyl-carrier protein] + Orthophosphate <=> Acyl phosphate + Acyl-carrier protein (R12240, EC 2.3.1.274). Catalysed by phosphate acyltransferase: plsX (NO713_03693).

Modules complete in this genome:
Sulfoquinovosyldiacylglycerol (SQDG) biosynthesis, glucose-1P => SQDG (M01048)
